Akp3
Organism: Mus musculus (translated from human by orthology)
Evidence: text mining, prediction, high-throughput screens or automatic expansion of pathway diagrams; not curated as such by hand
Identifier: F8VQM0

Text-mined or predicted regulation:
1. Gata4 (Transcription factor GATA-4) induces transcription of Akp3 [TFactS, DoRothEA confidence D; PMID 17290010]
2. Hnf4a (Hepatocyte nuclear factor 4-alpha) induces transcription of Akp3 [ExTRI, HOCOMOCO, JASPAR, PAZAR, DoRothEA confidence C; PMID 15831710]
3. Smad3 (SMAD family member 3) induces transcription of Akp3 [TFactS, DoRothEA confidence D; PMID 17290010]
4. Smad4 (SMAD family member 4) induces transcription of Akp3 [TFactS, DoRothEA confidence D; PMID 17290010]
5. Transcription factors without a cited paper, each regulates transcription of Akp3: Ar [DoRothEA-reviews, RegNetwork, TRED, DoRothEA confidence D]; Cebpa, Ctcf, E2f1, Foxa1, Stat1, Tfap2c, Tp53 [PAZAR, DoRothEA confidence D]; Esr1 [ENCODE-proximal, PAZAR, DoRothEA confidence D]; Rara, Rarb, Rarg, Sp1 [RegNetwork, TRED, DoRothEA confidence D]